Organism: Oryza nivara
Source: OnivaraCyc enzyme list, placed on PMN pathways by enzyme name (computationally predicted pathway/genome database)

Reaction steps:
1. H+ + H2O + cytidine => uridine + ammonium (EC 3.5.4.5)
   enzyme: cytidine deaminase, encoded by ONIVA01G32500, ONIVA06G24630
2. uridine + ATP => H+ + UMP + ADP (EC 2.7.1.48)
   enzyme: uridine kinase, encoded by ONIVA02G13310, ONIVA12G16830, ONIVA11G09060, ONIVA09G16760, ONIVA04G04390, ONIVA08G24440, ONIVA02G32400
3. cytidine + ATP => CMP + ADP + H+ (EC 2.7.1.48, 2.7.1.213)
   no enzyme is linked to this step in the database

Genes (9): ONIVA01G32500, ONIVA06G24630, ONIVA02G13310, ONIVA12G16830, ONIVA11G09060, ONIVA09G16760, ONIVA04G04390, ONIVA08G24440, ONIVA02G32400

The pathway described above is: pyrimidine ribonucleosides salvage I

Identifier: PWY-7193
Pathway class: Pyrimidine Nucleotide Salvage
Part of: superpathway of pyrimidine ribonucleosides salvage
Linked pathways: CMP -> CMP phosphorylation; UMP -> UTP and CTP de novo biosynthesis
Evidence in the reference record: experimental

Summary (from the reference record of this pathway):
General Background The essential ribonucleoside triphosphates (UTP and CTP) can be synthesized either de novo (see superpathway of pyrimidine ribonucleotides de novo biosynthesis) or by utilizing free pyrimidine bases (uracil and cytosine) or their nucleosides (uridine and cytidine) by importing them from the environment. Both free bases and nucleosides can be imported into the cell by specialized transporters [PMID 8982282, 22616996, 22857534]. On the other hand, nucleotides (which are phosphorylated) can not be imported due to their negative charge, and thus can not be salvaged from the environment. Salvage is very important for many types of organisms and cells. Studies with the plant Arabidopsis thaliana showed that uracil salvage is necessary for early development [PMID 19563437] and that uridine salvage plays a crucial role in photoassimilate allocation and partioning [PMID 21828290]. The inability to salvage uracil caused a light-dependent dramatic pale-green to albino phenotype, dwarfism and the inability to produce viable progeny in loss-of-function mutants [PMID 19563437]. In mammals it is generally accepted that only the liver and kidney maintain de novo pyrimidine and purine synthesis, and supply other tissues and organs, including the brain, with pyrimidine nucleosides (mainly uridine) and purine nucleosides and bases for nucleotide synthesis [PMID 11782482, 15772079, 16769123]. Any of the pyrimidine bases and pyrimidine nucleosides can in theory serve as a total source of pyrimidine for ribonucleoside triphosphates biosynthesis (and subsequently for deoxyribonucleoside triphosphates synthesis). It is well documented that yeast prefer to salvage nucleobases, while animals prefer the salvage of nucleosides. About This Pathway The key enzyme in this salvage pathway is uridine-cytidine kinase (also known as uridine kinase, EC 2.7.1.48). This enzyme catalyzes the phosphorylation of the nucleosides uridine and cytidine to their monophosphate forms. The enzyme is found in archaea, bacteria, fungi, plants and animals, although some differences exists among the enzymes. For example, the enzyme from Escherichia coli prefers GTP as the phosphate donor [PMID 211379], while the mammalian enzyme prefers ATP. The enzymes from Arabidopsis thaliana are dual-domain proteins, with the second domain resembling EC 2.4.2.9, uracil phosphoribosyltransferase, although they were shown to lack such activity [PMID 19563437]. Another enzyme that participates in the salvage of nucleosides is cytidine deaminase (EC 3.5.4.5). It has been shown in Escherichia coli that exogenously supplied cytidine is not directly converted to CMP. Instead, a very active cytidine deaminase converts it rapidly to uridine, which is phosphorylated to UMP, and eventually converted to UTP and CTP. However, exogenously supplied cytidine will be phosphorylated to CMP if cytidine deaminase is blocked by mutation. This pathway was shown to be the exclusive pyrimidine ribonucleoside salvage pathway operating in potato tubers [PMID 12244448].
